# Chloroalkane and chloroalkene degradation - Natrinema sp. J7-2
KEGG pathway nat00625
Organism: Natrinema sp. J7-2 (Prokaryotes > Archaea > Methanobacteriota > Natrinema)
Derived from the reference map by orthology, which does not show that the pathway is active here.
Only part of this genome's gene assignments is listed here.
Class: Metabolism > Xenobiotics biodegradation and metabolism

## Reactions
- Chloroacetaldehyde => Chloroacetic acid. Chloroacetaldehyde + NAD+ + H2O <=> Chloroacetic acid + NADH + H+ (R05286, EC 1.2.1.3). Catalysed by aldehyde dehydrogenase (NAD+): NJ7G_0204, NJ7G_1123, NJ7G_1141, NJ7G_1947.
- Chloroacetic acid => Glycolate. Chloroacetic acid + H2O <=> Glycolate + Hydrochloric acid (R05287, EC 3.8.1.2). Catalysed by 2-haloacid dehalogenase: NJ7G_0300.
- trans-3-Chloroallyl aldehyde => trans-3-Chloroacrylic acid. trans-3-Chloroallyl aldehyde + H2O <=> trans-3-Chloroacrylic acid + 2 H+ (R05237, EC 1.2.1.3). Catalysed by aldehyde dehydrogenase (NAD+): NJ7G_0204, NJ7G_1123, NJ7G_1141, NJ7G_1947.
- cis-3-Chloroallyl aldehyde => cis-3-Chloroacrylic acid. cis-3-Chloroallyl aldehyde + H2O <=> cis-3-Chloroacrylic acid + 2 H+ (R05238, EC 1.2.1.3). Catalysed by aldehyde dehydrogenase (NAD+): NJ7G_0204, NJ7G_1123, NJ7G_1141, NJ7G_1947.
